A KEGG organism pathway
Organism: Pseudomonas phoenicis 1P02AnB
Genes are placed on KEGG's reference pathway by orthology. The organism may not use every step.
Only part of this genome's gene assignments is listed here.

Reaction sequence 1
1. Dimethylallyl diphosphate + Isopentenyl diphosphate => Geranyl diphosphate. Dimethylallyl diphosphate + Isopentenyl diphosphate <=> Diphosphate + Geranyl diphosphate (R01658, EC 2.5.1.1). Catalysed by geranylgeranyl diphosphate synthase, type II: ispA (AA0Z93_09605).
2. Geranyl diphosphate + Isopentenyl diphosphate => trans,trans-Farnesyl diphosphate. Geranyl diphosphate + Isopentenyl diphosphate <=> Diphosphate + trans,trans-Farnesyl diphosphate (R02003, EC 2.5.1.10). Catalysed by geranylgeranyl diphosphate synthase, type II: ispA.
3. trans,trans-Farnesyl diphosphate + Isopentenyl diphosphate => Geranylgeranyl diphosphate. trans,trans-Farnesyl diphosphate + Isopentenyl diphosphate <=> Diphosphate + Geranylgeranyl diphosphate (R02061, EC 2.5.1.29). Catalysed by geranylgeranyl diphosphate synthase, type II: ispA.

Further reactions
* trans-Anhydromevalonate 5-phosphate => Isopentenyl phosphate. trans-Anhydromevalonate 5-phosphate <=> Isopentenyl phosphate + CO2 (R12895, EC 4.1.1.126). Catalysed by flavin prenyltransferase: ubiX (AA0Z93_09805).
* 1-Deoxy-D-xylulose 5-phosphate => 2-C-Methyl-D-erythritol 4-phosphate. 2-C-Methyl-D-erythritol 4-phosphate + NADP+ <=> 1-Deoxy-D-xylulose 5-phosphate + NADPH + H+ (R05688, EC 1.1.1.267). Catalysed by 1-deoxy-D-xylulose-5-phosphate reductoisomerase: ispC (AA0Z93_02980).
* 2-C-Methyl-D-erythritol 2,4-cyclodiphosphate => 1-Hydroxy-2-methyl-2-butenyl 4-diphosphate. 2-C-Methyl-D-erythritol 2,4-cyclodiphosphate + 2 Reduced ferredoxin <=> 1-Hydroxy-2-methyl-2-butenyl 4-diphosphate + H2O + 2 Oxidized ferredoxin (R08689, EC 1.17.7.1). Catalysed by (E)-4-hydroxy-3-methylbut-2-enyl-diphosphate synthase: ispG (AA0Z93_03360).
* 2-C-Methyl-D-erythritol 2,4-cyclodiphosphate => 1-Hydroxy-2-methyl-2-butenyl 4-diphosphate. 1-Hydroxy-2-methyl-2-butenyl 4-diphosphate + H2O + Oxidized flavodoxin <=> 2-C-Methyl-D-erythritol 2,4-cyclodiphosphate + Reduced flavodoxin (R10859, EC 1.17.7.3). Catalysed by (E)-4-hydroxy-3-methylbut-2-enyl-diphosphate synthase: ispG.

Name of this pathway: Terpenoid backbone biosynthesis - Pseudomonas phoenicis 1P02AnB
KEGG pathway pphz00900
Class: Metabolism > Metabolism of terpenoids and polyketides
